Carbohydrate-active enzymes of one genome, by CAZy family (locus or protein name [GenBank protein]).
Glycoside Hydrolases (GH) in 18 proteins; GlycosylTransferases (GT) in 57 proteins; Carbohydrate-Binding Modules (CBM) in 1 proteins

GH13 (2): MSKOL_2442 (fragment) [AKB48219.1]; MSKOL_2659 [AKB48436.1]
GH15 (2): MSKOL_2824 [AKB48601.1]; MSKOL_2891 [AKB48668.1]
GH16 (1): MSKOL_2819 [AKB48596.1]
GH17 (1): MSKOL_3064 [AKB48841.1]
GH18 (2): MSKOL_0880 [AKB46657.1]; MSKOL_0005 [AKB45782.1]
GH57 (2): MSKOL_2893 [AKB48670.1]; MSKOL_2894 [AKB48671.1]
GH130 (4): MSKOL_0615 [AKB46392.1]; MSKOL_1723 [AKB47500.1]; MSKOL_1804 [AKB47581.1]; MSKOL_1437 [AKB47214.1]
GH133 (3): MSKOL_0552 [AKB46329.1]; MSKOL_1724 [AKB47501.1]; MSKOL_1811 [AKB47588.1]
GT2 (20): MSKOL_0136 [AKB45913.1]; MSKOL_0790 [AKB46567.1]; MSKOL_2563 [AKB48340.1]; MSKOL_2906 [AKB48683.1]; MSKOL_1492 [AKB47269.1]; MSKOL_0800 [AKB46577.1]; MSKOL_0023 [AKB45800.1]; MSKOL_1640 [AKB47417.1]; MSKOL_0137 [AKB45914.1]; MSKOL_0126 [AKB45903.1]; MSKOL_0674 [AKB46451.1]; MSKOL_1412 [AKB47189.1]; MSKOL_0157 [AKB45934.1]; MSKOL_2827 [AKB48604.1]; MSKOL_1471 [AKB47248.1]; MSKOL_0778 [AKB46555.1]; MSKOL_0151 (fragment) [AKB45928.1]; MSKOL_0673 [AKB46450.1]; MSKOL_2820 [AKB48597.1]; MSKOL_3139 [AKB48916.1]
GT3 (1): MSKOL_0617 [AKB46394.1]
GT4 (27): MSKOL_0619 [AKB46396.1]; MSKOL_0014 [AKB45791.1]; MSKOL_1438 [AKB47215.1]; MSKOL_0553 [AKB46330.1]; MSKOL_0779 [AKB46556.1]; MSKOL_0140 [AKB45917.1]; MSKOL_3010 [AKB48787.1]; MSKOL_0675 [AKB46452.1]; MSKOL_0671 [AKB46448.1]; MSKOL_0780 [AKB46557.1]; MSKOL_2958 [AKB48735.1]; MSKOL_0011 [AKB45788.1]; MSKOL_2959 [AKB48736.1]; MSKOL_0768 [AKB46545.1]; MSKOL_0804 [AKB46581.1]; MSKOL_1436 [AKB47213.1]; MSKOL_3014 [AKB48791.1]; MSKOL_0672 [AKB46449.1]; MSKOL_0806 [AKB46583.1]; MSKOL_3015 [AKB48792.1]; MSKOL_0139 [AKB45916.1]; MSKOL_0152 [AKB45929.1]; MSKOL_0614 [AKB46391.1]; MSKOL_0403 [AKB46180.1]; MSKOL_0807 [AKB46584.1]; MSKOL_0027 [AKB45804.1]; MSKOL_2828 [AKB48605.1]
GT35 (2): MSKOL_1990 [AKB47767.1]; MSKOL_1306 [AKB47083.1]
GT66 (3): MSKOL_0669 [AKB46446.1]; MSKOL_3009 (fragment) [AKB48786.1]; MSKOL_0670 [AKB46447.1]
GTnc (4): MSKOL_0327 [AKB46104.1]; MSKOL_1491 [AKB47268.1]; MSKOL_0997 [AKB46774.1]; MSKOL_0016 [AKB45793.1]
CBM48+GH13 (1): MSKOL_2443 (fragment) [AKB48220.1]

This is Methanosarcina sp. Kolksee.